A KEGG organism pathway
Organism: Planococcus maritimus (Prokaryotes > Bacteria > Bacilli > Planococcus)
The steps and any description are KEGG's general ones. This genome's genes are matched to them by orthology.
Only part of this genome's gene assignments is listed here.

## Reactions
Acrylamide => Acrylic acid. Acrylic acid + Ammonia <=> Acrylamide + H2O (R05551, EC 3.5.1.4). Catalysed by amidase: BBI11_00115, BBI11_04300, BBI11_05625, BBI11_15010.
3-Vinylcatechol => 2-Hydroxy-6-oxoocta-2,4,7-trienoate. 3-Vinylcatechol + Oxygen <=> 2-Hydroxy-6-oxoocta-2,4,7-trienoate (R05404, EC 1.13.11.2). Catalysed by catechol 2,3-dioxygenase: BBI11_02905.
2-Phenylacetamide => Phenylacetic acid. 2-Phenylacetamide + H2O <=> Phenylacetic acid + Ammonia (R02540, EC 3.5.1.4). Catalysed by amidase: BBI11_00115, BBI11_04300, BBI11_05625, BBI11_15010.

This pathway is Styrene degradation - Planococcus maritimus.
KEGG pathway pmat00643
Class: Metabolism > Xenobiotics biodegradation and metabolism
